One subsystem of Path2Models BMID000000140792, a genome-scale metabolic model of Drosophila sechellia: 4 reactions and 5 genes.
The model assigns no subsystems; reactions are grouped by the KEGG pathway of their KEGG reaction, so a group may be only a fragment of its pathway. Arrows are two-way because the pipeline did not curate directions.

1. succinyl-CoA:acetoacetate CoA-transferase, EC 2.8.3.5
   acetoacetate + succinyl-CoA(5-) <-> acetoacetyl-CoA(4-) + succinate(2-)  (intracellular)
   Genes: SCOT

2. Acetyl-CoA:acetyl-CoA C-acetyltransferase, EC 2.3.1.16, 2.3.1.9
   CoA + acetoacetyl-CoA(4-) <-> 2 acetyl-CoA(4-)  (intracellular)
   Genes: Acat1 or Acat2

3. acetyl-CoA:acetoacetyl-CoA C-acetyltransferase (thioester-hydrolysing, carboxymethyl-forming), EC 2.3.3.10, 4.1.3.5
   H(+) + CoA + (3S)-3-hydroxy-3-methylglutaryl-CoA(5-) <-> acetoacetyl-CoA(4-) + H2O + acetyl-CoA(4-)  (intracellular)
   Genes: Hmgs

4. (S)-3-hydroxy-3-methylglutaryl-CoA acetoacetate-lyase (acetyl-CoA-forming), EC 4.1.3.4
   acetoacetate + acetyl-CoA(4-) <-> (3S)-3-hydroxy-3-methylglutaryl-CoA(5-)  (intracellular)
   Genes: Hmgcl

Genes: Acat1, Acat2, Hmgs, Hmgcl, SCOT

Subsystem: Synthesis and degradation of ketone bodies